L-proline biosynthesis in Ruminococcus callidus ATCC 27760

Class: Amino-acid biosynthesis. Proteins placed by automatic annotation (unreviewed entries).

Sub-pathway: L-glutamate 5-semialdehyde from L-glutamate
Step 1 of 2: glutamate 5-kinase (EC 2.7.2.11). Genes: proB (RUMCAL_03271, U2LDU3)
  L-glutamate + ATP = L-glutamyl 5-phosphate + ADP [RHEA:14877]
Step 2 of 2: glutamate-5-semialdehyde dehydrogenase (EC 1.2.1.41). Genes: proA (RUMCAL_03276, U2LDU8)
  L-glutamate 5-semialdehyde + phosphate + NADP(+) = L-glutamyl 5-phosphate + NADPH + H(+) [RHEA:19541]

Sub-pathway: L-proline from L-glutamate 5-semialdehyde
Step 1 of 1: pyrroline-5-carboxylate reductase (EC 1.5.1.2). Genes: proC (RUMCAL_03124, U2LGT4)
  L-proline + NAD(+) = (S)-1-pyrroline-5-carboxylate + NADH + 2 H(+) [RHEA:14105]
  L-proline + NADP(+) = (S)-1-pyrroline-5-carboxylate + NADPH + 2 H(+) [RHEA:14109]
